# Galactose metabolism - Acidaminococcus timonensis
KEGG pathway atio00052
Organism: Acidaminococcus timonensis (Prokaryotes > Bacteria > other Bacillota > Acidaminococcus)
The steps and any description are KEGG's general ones. This genome's genes are matched to them by orthology.
Only part of this genome's gene assignments is listed here.
Class: Metabolism > Carbohydrate metabolism

Reactions:
  D-Glucose 1-phosphate <=> UDP-glucose. UTP + D-Glucose 1-phosphate <=> Diphosphate + UDP-glucose (R00289, EC 2.7.7.9). Catalysed by UTP--glucose-1-phosphate uridylyltransferase: galU (ACFWTX_02620).
